AGORA2 Eggerthellaceae bacterium AT8: Plant polysaccharide degradation
Organism: Eggerthellaceae bacterium AT8
3 reactions and 1 gene.

1. a-galactosidase (melibiose) (GALS3), EC 3.2.1.22
   H2O + Melibiose → D-Galactose + D-glucose  (cytosol)
   Genes: BN3270_RS07420

2. a-galactosidase (stachyose) (STYSGH), EC 3.2.1.22
   H2O + Stachyose ⇌ D-Galactose + Raffinose  (cytosol)
   Genes: BN3270_RS07420

3. Raffinose galactohydrolase (RAFGH), EC 3.2.1.22
   H2O + Raffinose → D-Galactose + Sucrose  (cytosol)
   Genes: BN3270_RS07420